MapMan bin: Phytohormone action > gibberellin > biosynthesis > ent-kaurene synthase
Species: Triticum dicoccoides
Database: MapMan bin assignment (PLAZA 5.0)
Identifier: 11.6.1.2
Parent bin: Phytohormone action > gibberellin > biosynthesis

Genes assigned to this bin (7):
LOC119356230, LOC119365400, TRIDC2AG061250, TRIDC2AG061260, TRIDC2BG064970, TRIDC2BG065010, TRIDC2BG065060
